A KEGG organism pathway
Organism: Ectothiorhodospiraceae bacterium BW-2 (Prokaryotes > Bacteria > other Gammaproteobacteria > unclassified Ectothiorhodospiraceae)
The steps and any description are KEGG's general ones. This genome's genes are matched to them by orthology.
Only part of this genome's gene assignments is listed here.

Reactions:
Sulfate => Adenylyl sulfate. ATP + Sulfate <=> Diphosphate + Adenylyl sulfate (R00529, EC 2.7.7.4). Catalysed by sulfate adenylyltransferase: sat (D5085_04895).

Other genes on the map:
asd (D5085_14085): aspartate-semialdehyde dehydrogenase [K00133; EC 1.2.1.11]

Name of this pathway: Monobactam biosynthesis - Ectothiorhodospiraceae bacterium BW-2
KEGG pathway ebx00261
Class: Metabolism > Biosynthesis of other secondary metabolites

Monobactams are beta-lactam antibiotics containing a monocyclic beta-lactam nucleus, which is structurally different from penicillin and cephalosporin core structures with another fused ring. This diagram shows biosynthesis of nocardicin A, a naturally occurring monobactam, via the pentapeptide formed by condensation of L-4-hydroxyphenylglycine (L-pHPG), L-arginine and L-serine. Other naturally occurring monobactams are also shown but the biosynthetic pathway is not yet fully characterized. Sulfazecin and other 3-aminomonobactamic acid derivatives are derived from serine or threonine, and tabtoxinine-beta-lactam is a phytotoxin. Aztreonam, a synthetic monobactam originally isolated as SQ 26,180 from Chromobacterium violaceum, is the first clinically used monobactam.
